Sulfur metabolism in unclassified Lachnoclostridium (metagenomic species pangenome msp_0559)
Subsystem of Gut microbiome atlas model msp_0559, a genome-scale metabolic model of unclassified Lachnoclostridium (metagenomic species pangenome msp_0559). It holds 5 reactions.
The model file names no subsystems; reactions are grouped by the subsystem or pathway that their identifiers have in BiGG, VMH, KEGG or MetaCyc, so a group may be only a fragment of its pathway.

1. 3'-Phospho-5'-adenylyl sulfate 3'(2')-phosphohydrolase, EC 3.1.3.7
   H2O + 3-phosphoadenylylsulfate => Phosphate + H+ + APS  (cytosol)

2. Sulfur:oxygen oxidoreductase, EC 1.13.11.18
   H2O + O2 + S => H+ + Sulfite  (cytosol)

3. Sulfite:oxygen oxidoreductase, EC 1.8.3.1
   H2O + O2 + Sulfite => H2O2 + Sulfate + H+  (cytosol)

4. hydrogen-sulfide:NADP+ oxidoreductase, EC 1.8.1.2, 1.8.2.2
   3 NADPH + 4 H+ + Sulfite => 3 H2O + 3 NADP + H2S  (cytosol)

5. thiosulfate:cyanide sulfurtranserase, EC 2.8.1.1
   Sulfite + Thiocyanate => HCN + H2S2O3  (cytosol)